A KEGG organism pathway
Organism: Cedecea neteri SSMD04 (Prokaryotes > Bacteria > Enterobacteria > Cedecea)
Projected from a reference pathway through KEGG orthologs, so not all of it need apply to this organism.

## Reactions
* 2,5-Dichloro-carboxymethylenebut-2-en-4-olide => 2,5-Dichloro-4-oxohex-2-enedioate. 2,5-Dichloro-carboxymethylenebut-2-en-4-olide + H2O <=> 2,5-Dichloro-4-oxohex-2-enedioate (R06835, EC 3.1.1.45). Catalysed by carboxymethylenebutenolidase: JT31_11495.
* Chloroacetic acid => Glycolate. Chloroacetic acid + H2O <=> Glycolate + Hydrochloric acid (R05287, EC 3.8.1.3). Catalysed by haloacetate dehalogenase: JT31_01185.
* cis-2-Chloro-4-carboxymethylenebut-2-en-1,4-olide => 2-Chloromaleylacetate. cis-2-Chloro-4-carboxymethylenebut-2-en-1,4-olide + H2O <=> 2-Chloromaleylacetate (R05511, EC 3.1.1.45). Catalysed by carboxymethylenebutenolidase: JT31_11495.
* trans-4-Carboxymethylenebut-2-en-4-olide => 2-Maleylacetate. trans-4-Carboxymethylenebut-2-en-4-olide + H2O <=> 2-Maleylacetate (R06838, EC 3.1.1.45). Catalysed by carboxymethylenebutenolidase: JT31_11495.
* cis-4-Carboxymethylenebut-2-en-4-olide => 2-Maleylacetate. cis-4-Carboxymethylenebut-2-en-4-olide + H2O <=> 2-Maleylacetate (R03893, EC 3.1.1.45). Catalysed by carboxymethylenebutenolidase: JT31_11495.
* Protoanemonin => cis-Acetylacrylate. Protoanemonin + H2O <=> cis-Acetylacrylate (R05510, EC 3.1.1.45). Catalysed by carboxymethylenebutenolidase: JT31_11495.
* 2,3,5-Trichlorodienelactone => 2,3,5-Trichloromaleylacetate. 2,3,5-Trichlorodienelactone + H2O <=> 2,3,5-Trichloromaleylacetate (R09136, EC 3.1.1.45). Catalysed by carboxymethylenebutenolidase: JT31_11495.

The pathway described above: Chlorocyclohexane and chlorobenzene degradation - Cedecea neteri SSMD04
KEGG pathway cnt00361
Class: Metabolism > Xenobiotics biodegradation and metabolism
